Organism: Litorivicinus lipolyticus. Proteins placed by automatic annotation (unreviewed entries).

Sub-pathway: protoheme from protoporphyrin-IX
Step 1 of 1: protoporphyrin ferrochelatase (EC 4.98.1.1); coproporphyrin ferrochelatase (EC 4.99.1.9). Genes: hemH (GH975_10780, A0A5Q2QD19)
  heme b + 2 H(+) = protoporphyrin IX + Fe(2+) [RHEA:22584]
  Fe-coproporphyrin III + 2 H(+) = coproporphyrin III + Fe(2+) [RHEA:49572]

Not placed at a step:
Other members. Genes: GH975_00225 (A0A5Q2QDH3)

Pathway: protoheme biosynthesis (porphyrin-containing compound metabolism) in Litorivicinus lipolyticus.
